# Fbxl13
Organism: Rattus norvegicus (translated from human by orthology)
Identifier: A0A8I6GKU0

Regulation collected from pathway and interaction resources:
1. A0A0G2JSI8 regulates transcription of Fbxl13 [HTRIdb; PMID 20610535]